Organism: Nocardiopsis aegyptia. Proteins placed by automatic annotation (unreviewed entries).

Member: aconitate hydratase (EC 4.2.1.3). Genes: HNR10_005424 (A0A7Z0EUH4)
  citrate = D-threo-isocitrate [RHEA:10336]
Member: 3-isopropylmalate dehydratase (EC 4.2.1.33). Genes: leuC (HNR10_002011, A0A7Z0EL66)
  (2R,3S)-3-isopropylmalate = (2S)-2-isopropylmalate [RHEA:32287]

Pathway: propanoate degradation (organic acid metabolism) in Nocardiopsis aegyptia.
